Organism: Puma concolor. Proteins placed by automatic annotation (unreviewed entries).

Member: 4-hydroxybenzoate polyprenyltransferase (EC 2.5.1.39). Genes: LOC112861517 (A0A6P6HYF4)
  menadiol + (2E,6E,10E)-geranylgeranyl diphosphate = menaquinol-4 + diphosphate [RHEA:74083]
  all-trans-decaprenyl diphosphate + 4-hydroxybenzoate = 4-hydroxy-3-(all-trans-decaprenyl)benzoate + diphosphate [RHEA:44564]

Pathway: menaquinone biosynthesis (quinol/quinone metabolism) in Puma concolor.
